Polyprenyl Metabolism in Micromonospora carbonacea DSM 43168
Subsystem of EMBL GEMs Micromonospora carbonacea DSM 43168, a genome-scale metabolic model of Micromonospora carbonacea DSM 43168. It holds 4 reactions and 1 gene.
The model file names no subsystems; reactions are grouped by the subsystem or pathway that their identifiers have in BiGG, VMH, KEGG or MetaCyc, so a group may be only a fragment of its pathway.

1. DCPDPS
   Farnesyl diphosphate + 7 Isopentenyl diphosphate => 7 Diphosphate + (E,E,E,E,E,E,E,Z,Z) Decaprenyl diphosphate  (cytosol)

2. UDPDPS2
   Isopentenyl diphosphate + (E,E,E,E,E,E,E,Z,Z) Decaprenyl diphosphate => Diphosphate + Undecaprenyl diphosphate  (cytosol)
   Genes: WP_074474589.1

3. Decaprenyl synthase (DPPS), EC 2.5.1.91
   Farnesyl diphosphate + 7 Isopentenyl diphosphate => 7 Diphosphate + All trans Decaprenyl diphosphate  (cytosol)

4. Undecaprenyl-diphosphate synthase (UDPDPS)
   Isopentenyl diphosphate + All trans Decaprenyl diphosphate => Diphosphate + Undecaprenyl diphosphate  (cytosol)
   Genes: WP_074474589.1